7-cyano-7-deazaguanine biosynthesis in Ilyomonas limi

Class: Purine metabolism. Proteins placed by automatic annotation (unreviewed entries).

Member: 6-carboxytetrahydropterin synthase (EC 4.1.2.50). Genes: FC093_16510 (A0A4U3KVX1), FC093_00330 (A0A4U3LCC2)
  7,8-dihydroneopterin 3'-triphosphate + H2O = 6-carboxy-5,6,7,8-tetrahydropterin + triphosphate + acetaldehyde + 2 H(+) [RHEA:27966]
Member: 7-carboxy-7-deazaguanine synthase (EC 4.3.99.3). Genes: queE (FC093_04675, A0A4U3L7L2)
  6-carboxy-5,6,7,8-tetrahydropterin + H(+) = 7-carboxy-7-carbaguanine + NH4(+) [RHEA:27974]
